# Coenzyme metabolism > molybdenum cofactor synthesis > precursor Z synthesis

Organism: Chondrus crispus
Source: MapMan bin assignment (Mercator4 X4, Ensembl Plants 39)

Coenzyme metabolism > molybdenum cofactor synthesis > precursor Z synthesis > cyclic pyranopterin monophosphate synthase (CNX2) (1):
- CHC_T00000814001 (hypothetical protein)

Coenzyme metabolism > molybdenum cofactor synthesis > precursor Z synthesis > accessory protein (CNX3) (1):
CHC_T00006202001

Identifier: 7.1.1
Parent bin: Coenzyme metabolism > molybdenum cofactor synthesis
Child terms with annotated genes: Coenzyme metabolism > molybdenum cofactor synthesis > precursor Z synthesis > cyclic pyranopterin monophosphate synthase (CNX2) (1); Coenzyme metabolism > molybdenum cofactor synthesis > precursor Z synthesis > accessory protein (CNX3) (1)
